# Ubiquitin mediated proteolysis - Auricularia subglabra
KEGG pathway adl04120
Organism: Auricularia subglabra (Eukaryotes > Fungi > Basidiomycetes > Agaricomycetes)
Derived from the reference map by orthology, which does not show that the pathway is active here.
Class: Genetic Information Processing > Folding, sorting and degradation

Protein ubiquitination plays an important role in eukaryotic cellular processes. It mainly functions as a signal for 26S proteasome dependent protein degradation. The addition of ubiquitin to proteins being degraded is performed by a reaction cascade consisting of three enzymes, named E1 (ubiquitin activating enzyme), E2 (ubiquitin conjugating enzyme), and E3 (ubiquitin ligase). Each E3 has specificity to its substrate, or proteins to be targeted by ubiquitination. Many E3s are discovered in eukaryotes and they are classified into four types: HECT type, U-box type, single RING-finger type, and multi-subunit RING-finger type. Multi-subunit RING-finger E3s are exemplified by cullin-Rbx E3s and APC/C. They consist of a RING-finger-containing subunit (RBX1 or RBX2) that functions to bind E2s, a scaffold-like cullin molecule, adaptor proteins, and a target recognizing subunit that binds substrates.

Genes
* AURDEDRAFT_158457: ubiquitin [K08770]
* AURDEDRAFT_78864: ubiquitin [K08770]
* AURDEDRAFT_41204: ubiquitin DRF-UBI [K02927]
* AURDEDRAFT_43263: ubiquitin [K02927]
* AURDEDRAFT_113250: ubiquitin-domain-containing protein [K02977]
* AURDEDRAFT_110487: ubiquitin activating enzyme [K03178; EC 6.2.1.45]
* AURDEDRAFT_176658: hypothetical protein [K03178; EC 6.2.1.45]
* AURDEDRAFT_182534: hypothetical protein [K10684; EC 6.2.1.45]
* AURDEDRAFT_144952: hypothetical protein [K10685; EC 6.2.1.45]
* AURDEDRAFT_110037: hypothetical protein [K10686; EC 6.2.1.64]
* AURDEDRAFT_83022: hypothetical protein [K10573; EC 2.3.2.23]
* AURDEDRAFT_157913: ubiquitin-conjugating enzyme [K06688; EC 2.3.2.23]
* AURDEDRAFT_116102: ubiquitin-conjugating enzyme E2 [K06689; EC 2.3.2.23]
* AURDEDRAFT_114851: ubiquitin-conjugating enzyme [K10575; EC 2.3.2.23]
* AURDEDRAFT_137798: ubiquitin-conjugating enzyme [K04555; EC 2.3.2.23]
* AURDEDRAFT_110494: hypothetical protein [K10576; EC 2.3.2.23]
* AURDEDRAFT_51978: ubiquitin-conjugating enzyme9 [K10577]
* AURDEDRAFT_80971: UBC-like protein [K10578; EC 2.3.2.23]
* AURDEDRAFT_113083: UBC-like protein [K04554; EC 2.3.2.23]
* AURDEDRAFT_116792: hypothetical protein [K04649; EC 2.3.2.23]
* AURDEDRAFT_110092: hypothetical protein [K10579; EC 2.3.2.34]
* AURDEDRAFT_92935: ubiquitin-conjugating enzyme [K10580; EC 2.3.2.23]
* AURDEDRAFT_184688: hypothetical protein [K10581; EC 2.3.2.24]
* AURDEDRAFT_114852: hypothetical protein [K10583; EC 2.3.2.23]
* AURDEDRAFT_109528: UBC-like protein [K10688; EC 2.3.2.23, 2.3.2.25]
* AURDEDRAFT_117548: HECT-domain-containing protein [K10589; EC 2.3.2.26]
* AURDEDRAFT_116051: hypothetical protein [K10590; EC 2.3.2.26]
* AURDEDRAFT_113749: ubiquitin-protein ligase [K10591; EC 2.3.2.26]
* AURDEDRAFT_111280: hypothetical protein [K10592; EC 2.3.2.26]
* AURDEDRAFT_112253: hypothetical protein [K10597; EC 2.3.2.27]
* AURDEDRAFT_94550: cyclophilin-like protein [K10598; EC 5.2.1.8]
* AURDEDRAFT_96859: nuclear matrix protein NMP200 [K10599; EC 2.3.2.27]
* AURDEDRAFT_109553: hypothetical protein [K04706; EC 2.3.2.-]
* AURDEDRAFT_111261: hypothetical protein [K10601; EC 2.3.2.27]
* AURDEDRAFT_83065: ring box protein [K03868; EC 2.3.2.32]
* AURDEDRAFT_70678: Cullin-domain-containing protein [K03347]
* AURDEDRAFT_114418: E3 ubiquitin ligase SCF complex, Skp subunit [K03094]
* AURDEDRAFT_181412: WD40 repeat-like protein [K03362]
* AURDEDRAFT_117090: WD40 repeat-like protein [K03361]
* AURDEDRAFT_54513: WD40 repeat-like protein [K03361]
* AURDEDRAFT_134122: WD40 repeat-like protein [K10259]
* AURDEDRAFT_117061: RNI-like protein [K03360]
* AURDEDRAFT_100968: Cullin-domain-containing protein [K03869]
* AURDEDRAFT_77860: Cullin-domain-containing protein [K10609]
* AURDEDRAFT_112250: hypothetical protein [K10610]
* AURDEDRAFT_155888: RING/U-box [K03358]
* AURDEDRAFT_141713: hypothetical protein [K03349]
* AURDEDRAFT_106055: WD40 repeat-like protein [K03363]
* AURDEDRAFT_73884: WD40 repeat-like protein [K03363]
* AURDEDRAFT_137305: putative subunit of the anaphase promoting complex [K03364]
* AURDEDRAFT_170527: putative subunit of the anaphase promoting complex [K03364]
* AURDEDRAFT_81803: hypothetical protein [K03348]
* AURDEDRAFT_157608: hypothetical protein [K03352]
* AURDEDRAFT_66170: TPR-like protein [K03353]
* AURDEDRAFT_185930: cell division control protein 23 [K03355]
* AURDEDRAFT_141921: anaphase-promoting complex, subunit 10 [K03357]
